Signal attenuation

Organism: Bos taurus
Source: Reactome R-BTA-74749

Inferred computationally, by protein orthology, from the curated human pathway; names of forms and residue numbers follow that pathway's proteins.

Part of: Insulin receptor signalling cascade

Steps, following the curated links (steps without a link are placed after those that make their inputs):

Step 1: MAPK3,(MAPK1) phosphorylates GRB2-1:SOS1:p-Y427-SHC1
Equation: 4 ATP + GRB2-1:SOS1:p-Y427-SHC1 => GRB2-1:p-4S-SOS1:p-Y427-SHC1 + 4 ADP
Takes place in: cytosol
Catalysed by: MAPK3,(MAPK1), protein serine/threonine kinase activity (EC 2.7.11.-)
Where:
  GRB2-1:SOS1:p-Y427-SHC1 = complex of GRB2-1:SOS1, phospho-SHC1(1-583) {O4'-phospho-L-tyrosine at 427}
  GRB2-1:SOS1 = complex of SOS1, GRB2-1
  GRB2-1:p-4S-SOS1:p-Y427-SHC1 = complex of GRB2-1:p-4S-SOS1, phospho-SHC1(1-583) {O4'-phospho-L-tyrosine at 427}
  GRB2-1:p-4S-SOS1 = complex of GRB2-1, phospho-SOS1
  phospho-SOS1: with O-phospho-L-serine at 1132, O-phospho-L-serine at 1167, O-phospho-L-serine at 1178, O-phospho-L-serine at 1193
  MAPK3,(MAPK1) = any of MAPK3, MAPK1
References, PMID: 7739560
Follows, from another pathway: GRB2-1:SOS1 binds p-Y427-SHC1 (in Insulin receptor signalling cascade)
Leads to: step 2

Step 2: GRB2-1:p-4S-SOS1:p-Y427-SHC1 dissociates
Equation: GRB2-1:p-4S-SOS1:p-Y427-SHC1 => GRB2-1:p-4S-SOS1 + phospho-SHC1(1-583) {O4'-phospho-L-tyrosine at 427}
Takes place in: cytosol
References, PMID: 7739560

Step 3: MAPK3,(MAPK1) phosphorylates GRB2-1:SOS1:p-Y-IRS1,p-Y-IRS2
Equation: GRB2-1:SOS1:p-Y-IRS1,p-Y-IRS2 + 4 ATP => 4 ADP + GRB2:p-4S-SOS1:p-Y-IRS1,p-Y-IRS2
Takes place in: cytosol
Catalysed by: MAPK3,(MAPK1), protein serine/threonine kinase activity (EC 2.7.11.-)
Where:
  GRB2-1:SOS1:p-Y-IRS1,p-Y-IRS2 = complex of p-Y-IRS1,p-Y-IRS2, GRB2-1:SOS1
  p-Y-IRS1,p-Y-IRS2 = any of phospho-IRS1 {O4'-phospho-L-tyrosine}, phospho-IRS2
  phospho-IRS2: with O4'-phospho-L-tyrosine
  GRB2:p-4S-SOS1:p-Y-IRS1,p-Y-IRS2 = complex of p-Y-IRS1,p-Y-IRS2, GRB2-1:p-4S-SOS1
References, PMID: 7739560, 8816480
Follows, from another pathway: GRB2-1:SOS1 binds p-IRS1,p-IRS2 (in SOS-mediated signalling)
Leads to: step 4

Step 4: GRB2:p-4S-SOS1:p-Y-IRS1,p-Y-IRS2 dissociates
Equation: GRB2:p-4S-SOS1:p-Y-IRS1,p-Y-IRS2 => p-Y-IRS1,p-Y-IRS2 + GRB2-1:p-4S-SOS1
Takes place in: cytosol
References, PMID: 7739560

Step 5: Binding of Grb10 to the insulin receptor
Equation: GRB10 [cytosol] + Insulin:p-6Y-Insulin receptor [plasma membrane] => GRB10:INSR [plasma membrane]
Where:
  Insulin:p-6Y-Insulin receptor = complex of p-6Y-insulin receptor, Insulin
  p-6Y-insulin receptor = complex of 2 p-6Y-INSR(763-1382), 2 INSR(28-758)
  p-6Y-INSR(763-1382): with O4'-phospho-L-tyrosine at 999, O4'-phospho-L-tyrosine at 1185, O4'-phospho-L-tyrosine at 1189, O4'-phospho-L-tyrosine at 1190, O4'-phospho-L-tyrosine at 1355, O4'-phospho-L-tyrosine at 1361
  Insulin = complex of 4xHC-INS(90-110), 2xHC-INS(25-54)
  4xHC-INS(90-110): with L-cystine (cross-link) at 95, L-cystine (cross-link) at 109, L-cystine (cross-link) at 96
  2xHC-INS(25-54): with L-cystine (cross-link) at 31, L-cystine (cross-link) at 43
  GRB10:INSR = complex of GRB10, Insulin:p-6Y-Insulin receptor
References, PMID: 14615605, 12493740
Follows, from another pathway: Autophosphorylation of insulin receptor (in Signaling by Insulin receptor)

Participating genes (10): GRB10, GRB2, INS, INSR, IRS1, IRS2, MAPK1, MAPK3, SHC1, SOS1